ORGLA02G0312200 targets (part 4 of 15)
Oryza glaberrima, PlantRegMap

Genes with the motif in their promoter, continued:
EPlOGLG00000032542, EPlOGLG00000032543, EPlOGLG00000032544, EPlOGLG00000032545, EPlOGLG00000032548, EPlOGLG00000032549, EPlOGLG00000032552, EPlOGLG00000032553, EPlOGLG00000032555, EPlOGLG00000032556, EPlOGLG00000032557, EPlOGLG00000032559, EPlOGLG00000032560, EPlOGLG00000032562, EPlOGLG00000032564, EPlOGLG00000032566, EPlOGLG00000032568, EPlOGLG00000032569, EPlOGLG00000032571, EPlOGLG00000032572, EPlOGLG00000032575, EPlOGLG00000032580, EPlOGLG00000032587, EPlOGLG00000032588, EPlOGLG00000032589,
EPlOGLG00000032592, EPlOGLG00000032593, EPlOGLG00000032596, EPlOGLG00000032598, EPlOGLG00000032599, EPlOGLG00000032600, EPlOGLG00000032601, EPlOGLG00000032602, EPlOGLG00000032604, EPlOGLG00000032611, EPlOGLG00000032612, EPlOGLG00000032614, EPlOGLG00000032615, EPlOGLG00000032618, EPlOGLG00000032624, EPlOGLG00000032627, EPlOGLG00000032631, EPlOGLG00000032637, EPlOGLG00000032643, EPlOGLG00000032644, EPlOGLG00000032646, EPlOGLG00000032650, EPlOGLG00000032651, EPlOGLG00000032652, EPlOGLG00000032653,
EPlOGLG00000032654, EPlOGLG00000032655, EPlOGLG00000032657, EPlOGLG00000032658, EPlOGLG00000032662, EPlOGLG00000032664, EPlOGLG00000032665, EPlOGLG00000032666, EPlOGLG00000032667, EPlOGLG00000032668, EPlOGLG00000032669, EPlOGLG00000032672, EPlOGLG00000032673, EPlOGLG00000032677, EPlOGLG00000032682, EPlOGLG00000032685, EPlOGLG00000032686, EPlOGLG00000032688, EPlOGLG00000032689, EPlOGLG00000032693, EPlOGLG00000032695, EPlOGLG00000032697, EPlOGLG00000032701, EPlOGLG00000032705, EPlOGLG00000032709,
EPlOGLG00000032710, EPlOGLG00000032715, EPlOGLG00000032717, EPlOGLG00000032718, EPlOGLG00000032721, EPlOGLG00000032722, EPlOGLG00000032723, EPlOGLG00000032725, EPlOGLG00000032733, EPlOGLG00000032740, EPlOGLG00000032744, EPlOGLG00000032748, EPlOGLG00000032756, EPlOGLG00000032758, EPlOGLG00000032764, EPlOGLG00000032767, EPlOGLG00000032770, EPlOGLG00000032773, EPlOGLG00000032776, EPlOGLG00000032779, EPlOGLG00000032785, EPlOGLG00000032798, EPlOGLG00000032808, EPlOGLG00000032814, EPlOGLG00000032851,
EPlOGLG00000032966, EPlOGLG00000032971, EPlOGLG00000032977, EPlOGLG00000032978, EPlOGLG00000032981, EPlOGLG00000032987, EPlOGLG00000032989, EPlOGLG00000033010, EPlOGLG00000033020, EPlOGLG00000033047, EPlOGLG00000033048, EPlOGLG00000033055, EPlOGLG00000033063, EPlOGLG00000033086, EPlOGLG00000033090, EPlOGLG00000033097, EPlOGLG00000033110, EPlOGLG00000033111, EPlOGLG00000033117, EPlOGLG00000033137, EPlOGLG00000033151, EPlOGLG00000033156, EPlOGLG00000033172, EPlOGLG00000033187, EPlOGLG00000033190,
EPlOGLG00000033198, EPlOGLG00000033199, EPlOGLG00000033208, EPlOGLG00000033209, EPlOGLG00000033215, EPlOGLG00000033226, EPlOGLG00000033232, EPlOGLG00000033254, EPlOGLG00000033256, EPlOGLG00000033271, EPlOGLG00000033285, EPlOGLG00000033291, EPlOGLG00000033297, EPlOGLG00000033298, EPlOGLG00000033307, EPlOGLG00000033310, EPlOGLG00000033333, EPlOGLG00000033363, EPlOGLG00000033366, EPlOGLG00000033369, EPlOGLG00000033375, EPlOGLG00000033377, EPlOGLG00000033378, EPlOGLG00000033379, EPlOGLG00000033381,
EPlOGLG00000033382, EPlOGLG00000033393, EPlOGLG00000033396, EPlOGLG00000033397, EPlOGLG00000033402, EPlOGLG00000033410, EPlOGLG00000033418, EPlOGLG00000033422, EPlOGLG00000033423, EPlOGLG00000033425, EPlOGLG00000033431, EPlOGLG00000033432, EPlOGLG00000033433, EPlOGLG00000033436, EPlOGLG00000033437, EPlOGLG00000033439, EPlOGLG00000033448, EPlOGLG00000033449, EPlOGLG00000033450, EPlOGLG00000033452, EPlOGLG00000033454, EPlOGLG00000033456, EPlOGLG00000033462, EPlOGLG00000033469, EPlOGLG00000033473,
EPlOGLG00000033475, EPlOGLG00000033479, EPlOGLG00000033481, EPlOGLG00000033483, EPlOGLG00000033486, EPlOGLG00000033501, EPlOGLG00000033513, EPlOGLG00000033521, EPlOGLG00000033523, EPlOGLG00000033526, EPlOGLG00000033527, EPlOGLG00000033529, EPlOGLG00000033537, EPlOGLG00000033539, EPlOGLG00000033541, EPlOGLG00000033546, EPlOGLG00000033549, EPlOGLG00000033565, EPlOGLG00000033566, EPlOGLG00000033571, EPlOGLG00000033575, EPlOGLG00000033577, EPlOGLG00000033578, EPlOGLG00000033579, EPlOGLG00000033583,
EPlOGLG00000033585, EPlOGLG00000033586, EPlOGLG00000033588, EPlOGLG00000033590, EPlOGLG00000033591, EPlOGLG00000033594, EPlOGLG00000033595, EPlOGLG00000033597, EPlOGLG00000033598, EPlOGLG00000033604, EPlOGLG00000033606, EPlOGLG00000033612, EPlOGLG00000033614, EPlOGLG00000033615, EPlOGLG00000033616, EPlOGLG00000033618, EPlOGLG00000033620, EPlOGLG00000033623, EPlOGLG00000033626, EPlOGLG00000033629, EPlOGLG00000033631, EPlOGLG00000033632, EPlOGLG00000033633, EPlOGLG00000033635, EPlOGLG00000033639,
EPlOGLG00000033642, EPlOGLG00000033653, EPlOGLG00000033654, EPlOGLG00000033655, EPlOGLG00000033656, EPlOGLG00000033657, EPlOGLG00000033661, EPlOGLG00000033664, EPlOGLG00000033668, EPlOGLG00000033677, EPlOGLG00000033678, EPlOGLG00000033686, EPlOGLG00000033690, EPlOGLG00000033696, EPlOGLG00000033698, EPlOGLG00000033707, EPlOGLG00000033709, EPlOGLG00000033710, EPlOGLG00000033712, EPlOGLG00000033714, EPlOGLG00000033718, EPlOGLG00000033719, EPlOGLG00000033721, EPlOGLG00000033737, EPlOGLG00000033738,
EPlOGLG00000033741, EPlOGLG00000033743, EPlOGLG00000033755, EPlOGLG00000033756, EPlOGLG00000033760, EPlOGLG00000033765, EPlOGLG00000033768, EPlOGLG00000033769, EPlOGLG00000033771, EPlOGLG00000033774, EPlOGLG00000033778, EPlOGLG00000033779, EPlOGLG00000033780, EPlOGLG00000033781, EPlOGLG00000033783, EPlOGLG00000033784, EPlOGLG00000033785, EPlOGLG00000033787, EPlOGLG00000033789, EPlOGLG00000033797, EPlOGLG00000033799, EPlOGLG00000033801, EPlOGLG00000033807, EPlOGLG00000033818, EPlOGLG00000033821,
EPlOGLG00000033823, EPlOGLG00000033825, EPlOGLG00000033827, EPlOGLG00000033830, EPlOGLG00000033831, EPlOGLG00000033835, EPlOGLG00000033840, EPlOGLG00000033844, EPlOGLG00000033845, EPlOGLG00000033851, EPlOGLG00000033856, EPlOGLG00000033860, EPlOGLG00000033866, EPlOGLG00000033876, EPlOGLG00000033877, EPlOGLG00000033880, EPlOGLG00000033881, EPlOGLG00000033886, EPlOGLG00000033887, EPlOGLG00000033891, EPlOGLG00000033895, EPlOGLG00000033896, EPlOGLG00000033897, EPlOGLG00000033901, EPlOGLG00000033902,
EPlOGLG00000033905, EPlOGLG00000033906, EPlOGLG00000033908, EPlOGLG00000033915, EPlOGLG00000033916, EPlOGLG00000033921, EPlOGLG00000033925, EPlOGLG00000033927, EPlOGLG00000033928, EPlOGLG00000033930, EPlOGLG00000033931, EPlOGLG00000033932, EPlOGLG00000033935, EPlOGLG00000033936, EPlOGLG00000033940, EPlOGLG00000033943, EPlOGLG00000033944, EPlOGLG00000033945, EPlOGLG00000033948, EPlOGLG00000033950, EPlOGLG00000033951, EPlOGLG00000033961, EPlOGLG00000033962, EPlOGLG00000033967, EPlOGLG00000033972,
EPlOGLG00000033974, EPlOGLG00000033977, EPlOGLG00000033979, EPlOGLG00000033982, EPlOGLG00000033987, EPlOGLG00000033995, EPlOGLG00000033996, EPlOGLG00000034003, EPlOGLG00000034012, EPlOGLG00000034014, EPlOGLG00000034015, EPlOGLG00000034017, EPlOGLG00000034018, EPlOGLG00000034020, EPlOGLG00000034021, EPlOGLG00000034023, EPlOGLG00000034026, EPlOGLG00000034028, EPlOGLG00000034030, EPlOGLG00000034034, EPlOGLG00000034039, EPlOGLG00000034040, EPlOGLG00000034041, EPlOGLG00000034042, EPlOGLG00000034046,
EPlOGLG00000034047, EPlOGLG00000034051, EPlOGLG00000034052, EPlOGLG00000034056, EPlOGLG00000034058, EPlOGLG00000034059, EPlOGLG00000034060, EPlOGLG00000034061, EPlOGLG00000034062, EPlOGLG00000034063, EPlOGLG00000034065, EPlOGLG00000034066, EPlOGLG00000034067, EPlOGLG00000034068, EPlOGLG00000034071, EPlOGLG00000034072, EPlOGLG00000034076, EPlOGLG00000034077, EPlOGLG00000034078, EPlOGLG00000034079, EPlOGLG00000034080, EPlOGLG00000034083, EPlOGLG00000034086, EPlOGLG00000034089, EPlOGLG00000034092,
EPlOGLG00000034093, EPlOGLG00000034094, EPlOGLG00000034096, EPlOGLG00000034099, EPlOGLG00000034100, EPlOGLG00000034104, EPlOGLG00000034111, EPlOGLG00000034116, EPlOGLG00000034123, EPlOGLG00000034124, EPlOGLG00000034129, EPlOGLG00000034134, EPlOGLG00000034137, EPlOGLG00000034139, EPlOGLG00000034141, EPlOGLG00000034143, EPlOGLG00000034145, EPlOGLG00000034150, EPlOGLG00000034156, EPlOGLG00000034158, EPlOGLG00000034163, EPlOGLG00000034169, EPlOGLG00000034171, EPlOGLG00000034176, EPlOGLG00000034178,
EPlOGLG00000034180, EPlOGLG00000034184, EPlOGLG00000034189, EPlOGLG00000034190, EPlOGLG00000034191, EPlOGLG00000034195, EPlOGLG00000034200, EPlOGLG00000034201, EPlOGLG00000034202, EPlOGLG00000034203, EPlOGLG00000034206, EPlOGLG00000034217, EPlOGLG00000034220, EPlOGLG00000034221, EPlOGLG00000034225, EPlOGLG00000034233, EPlOGLG00000034234, EPlOGLG00000034238, EPlOGLG00000034239, EPlOGLG00000034240, EPlOGLG00000034243, EPlOGLG00000034249, EPlOGLG00000034251, EPlOGLG00000034252, EPlOGLG00000034255,
EPlOGLG00000034256, EPlOGLG00000034261, EPlOGLG00000034264, EPlOGLG00000034269, EPlOGLG00000034272, EPlOGLG00000034274, EPlOGLG00000034275, EPlOGLG00000034278, EPlOGLG00000034279, EPlOGLG00000034280, EPlOGLG00000034282, EPlOGLG00000034284, EPlOGLG00000034286, EPlOGLG00000034287, EPlOGLG00000034293, EPlOGLG00000034294, EPlOGLG00000034297, EPlOGLG00000034298, EPlOGLG00000034305, EPlOGLG00000034309, EPlOGLG00000034310, EPlOGLG00000034313, EPlOGLG00000034320, EPlOGLG00000034326, EPlOGLG00000034327,
EPlOGLG00000034328, EPlOGLG00000034334, EPlOGLG00000034337, EPlOGLG00000034339, EPlOGLG00000034340, EPlOGLG00000034342, EPlOGLG00000034343, EPlOGLG00000034346, EPlOGLG00000034358, EPlOGLG00000034360, EPlOGLG00000034362, EPlOGLG00000034371, EPlOGLG00000034375, EPlOGLG00000034379, EPlOGLG00000034387, EPlOGLG00000034398, EPlOGLG00000034401, EPlOGLG00000034402, EPlOGLG00000034406, EPlOGLG00000034407, EPlOGLG00000034408, EPlOGLG00000034413, EPlOGLG00000034423, EPlOGLG00000034424, EPlOGLG00000034427,
EPlOGLG00000034428, EPlOGLG00000034429, EPlOGLG00000034431, EPlOGLG00000034432, EPlOGLG00000034436, EPlOGLG00000034438, EPlOGLG00000034442, EPlOGLG00000034443, EPlOGLG00000034444, EPlOGLG00000034445, EPlOGLG00000034450, EPlOGLG00000034453, EPlOGLG00000034454, EPlOGLG00000034462, EPlOGLG00000034463, EPlOGLG00000034464, EPlOGLG00000034468, EPlOGLG00000034469, EPlOGLG00000034471, EPlOGLG00000034472, EPlOGLG00000034473, EPlOGLG00000034474, EPlOGLG00000034475, EPlOGLG00000034484, EPlOGLG00000034485,
EPlOGLG00000034486, EPlOGLG00000034490, EPlOGLG00000034492, EPlOGLG00000034495, EPlOGLG00000034498, EPlOGLG00000034502, EPlOGLG00000034503, EPlOGLG00000034511, EPlOGLG00000034513, EPlOGLG00000034515, EPlOGLG00000034519, EPlOGLG00000034520, EPlOGLG00000034522, EPlOGLG00000034524, EPlOGLG00000034526, EPlOGLG00000034528, EPlOGLG00000034529, EPlOGLG00000034532, EPlOGLG00000034542, EPlOGLG00000034544, EPlOGLG00000034550, EPlOGLG00000034558, EPlOGLG00000034559, EPlOGLG00000034560, EPlOGLG00000034561,
EPlOGLG00000034563, EPlOGLG00000034567, EPlOGLG00000034569, EPlOGLG00000034570, EPlOGLG00000034572, EPlOGLG00000034573, EPlOGLG00000034580, EPlOGLG00000034581, EPlOGLG00000034582, EPlOGLG00000034587, EPlOGLG00000034592, EPlOGLG00000034597, EPlOGLG00000034599, EPlOGLG00000034611, EPlOGLG00000034614, EPlOGLG00000034633, EPlOGLG00000034634, EPlOGLG00000034636, EPlOGLG00000034638, EPlOGLG00000034670, EPlOGLG00000034683, EPlOGLG00000034687, EPlOGLG00000034697, EPlOGLG00000034702, EPlOGLG00000034707,
EPlOGLG00000034728, EPlOGLG00000034768, EPlOGLG00000034788, EPlOGLG00000034839, EPlOGLG00000034860, EPlOGLG00000034874, EPlOGLG00000034881, EPlOGLG00000034883, EPlOGLG00000034895, EPlOGLG00000034901, EPlOGLG00000034911, EPlOGLG00000034915, EPlOGLG00000034918, EPlOGLG00000034919, EPlOGLG00000034927, EPlOGLG00000034939, EPlOGLG00000034978, EPlOGLG00000034979, EPlOGLG00000034993, EPlOGLG00000034996, EPlOGLG00000035002, EPlOGLG00000035005, EPlOGLG00000035015, EPlOGLG00000035016, EPlOGLG00000035017,
EPlOGLG00000035021, EPlOGLG00000035024, EPlOGLG00000035028, EPlOGLG00000035037, EPlOGLG00000035048, EPlOGLG00000035052, EPlOGLG00000035056, EPlOGLG00000035063, EPlOGLG00000035068, EPlOGLG00000035077, EPlOGLG00000035079, EPlOGLG00000035088, EPlOGLG00000035137, EPlOGLG00000035146, EPlOGLG00000035181, EPlOGLG00000035197, EPlOGLG00000035203, EPlOGLG00000035207, EPlOGLG00000035218, EPlOGLG00000035232, EPlOGLG00000035250, EPlOGLG00000035257, EPlOGLG00000035264, EPlOGLG00000035286, EPlOGLG00000035305,
EPlOGLG00000035315, EPlOGLG00000035316, EPlOGLG00000035340, EPlOGLG00000035343, EPlOGLG00000035345, EPlOGLG00000035376, EPlOGLG00000035378, EPlOGLG00000035423, EPlOGLG00000035434, EPlOGLG00000035442, EPlOGLG00000035458, EPlOGLG00000035463, EPlOGLG00000035470, EPlOGLG00000035472, EPlOGLG00000035473, EPlOGLG00000035474, EPlOGLG00000035484, EPlOGLG00000035491, EPlOGLG00000035498, EPlOGLG00000035499, EPlOGLG00000035500, EPlOGLG00000035501, EPlOGLG00000035503, EPlOGLG00000035506, EPlOGLG00000035507,
EPlOGLG00000035519, EPlOGLG00000035521, EPlOGLG00000035530, EPlOGLG00000035531, EPlOGLG00000035549, EPlOGLG00000035556, EPlOGLG00000035559, EPlOGLG00000035567, EPlOGLG00000035573, EPlOGLG00000035575, EPlOGLG00000035582, EPlOGLG00000035585, EPlOGLG00000035586, EPlOGLG00000035590, EPlOGLG00000035599, EPlOGLG00000035609, EPlOGLG00000035612, EPlOGLG00000035614, EPlOGLG00000035617, EPlOGLG00000035625, EPlOGLG00000035629, EPlOGLG00000035643, EPlOGLG00000035648, EPlOGLG00000035651, EPlOGLG00000035652,
EPlOGLG00000035690, EPlOGLG00000035691, EPlOGLG00000035707, EPlOGLG00000035708, EPlOGLG00000035719, EPlOGLG00000035721, EPlOGLG00000035748, EPlOGLG00000035773, EPlOGLG00000035795, EPlOGLG00000035808, EPlOGLG00000035814, EPlOGLG00000035817, EPlOGLG00000035826, EPlOGLG00000035830, EPlOGLG00000035832, EPlOGLG00000035838, EPlOGLG00000035839, EPlOGLG00000035842, EPlOGLG00000035844, EPlOGLG00000035845, EPlOGLG00000035846, EPlOGLG00000035848, EPlOGLG00000035849, EPlOGLG00000035850, EPlOGLG00000035853,
EPlOGLG00000035854, EPlOGLG00000035856, EPlOGLG00000035858, EPlOGLG00000035860, EPlOGLG00000035861, EPlOGLG00000035862, EPlOGLG00000035863, EPlOGLG00000035865, EPlOGLG00000035867, EPlOGLG00000035869, EPlOGLG00000035873, EPlOGLG00000035876, EPlOGLG00000035880, EPlOGLG00000035881, EPlOGLG00000035892, EPlOGLG00000035893, EPlOGLG00000035895, EPlOGLG00000035899, EPlOGLG00000035900, EPlOGLG00000035903, EPlOGLG00000035915, EPlOGLG00000035917, EPlOGLG00000035921, EPlOGLG00000035926, EPlOGLG00000035928,
EPlOGLG00000035932, EPlOGLG00000035933, EPlOGLG00000035935, EPlOGLG00000035937, EPlOGLG00000035950, EPlOGLG00000035951, EPlOGLG00000035970, EPlOGLG00000035980, EPlOGLG00000035992, EPlOGLG00000036003, EPlOGLG00000036008, EPlOGLG00000036011, EPlOGLG00000036031, EPlOGLG00000036043, EPlOGLG00000036053, EPlOGLG00000036064, EPlOGLG00000036068, EPlOGLG00000036073, EPlOGLG00000036075, EPlOGLG00000036079, EPlOGLG00000036090, EPlOGLG00000036107, EPlOGLG00000036119, EPlOGLG00000036123, EPlOGLG00000036125,
EPlOGLG00000036140, EPlOGLG00000036141, EPlOGLG00000036142, EPlOGLG00000036143, EPlOGLG00000036144, EPlOGLG00000036146, EPlOGLG00000036147, EPlOGLG00000036148, EPlOGLG00000036149, EPlOGLG00000036150, EPlOGLG00000036151, EPlOGLG00000036153, EPlOGLG00000036156, EPlOGLG00000036157, EPlOGLG00000036158, EPlOGLG00000036159, EPlOGLG00000036160, EPlOGLG00000036171, EPlOGLG00000036174, EPlOGLG00000036190, EPlOGLG00000036209, EPlOGLG00000036225, EPlOGLG00000036237, EPlOGLG00000036247, EPlOGLG00000036294,
EPlOGLG00000036296, EPlOGLG00000036310, EPlOGLG00000036328, EPlOGLG00000036331, EPlOGLG00000036343, EPlOGLG00000036349, EPlOGLG00000036353, EPlOGLG00000036359, EPlOGLG00000036371, EPlOGLG00000036386, EPlOGLG00000036396, EPlOGLG00000036412, EPlOGLG00000036414, EPlOGLG00000036415, EPlOGLG00000036421, EPlOGLG00000036426, EPlOGLG00000036429, EPlOGLG00000036433, EPlOGLG00000036454, EPlOGLG00000036462, EPlOGLG00000036468, EPlOGLG00000036470, EPlOGLG00000036471, EPlOGLG00000036474, EPlOGLG00000036475,
EPlOGLG00000036476, EPlOGLG00000036480, EPlOGLG00000036531, EPlOGLG00000036536, EPlOGLG00000036537, EPlOGLG00000036560, EPlOGLG00000036561, EPlOGLG00000036570, EPlOGLG00000036573, EPlOGLG00000036617, EPlOGLG00000036645, EPlOGLG00000036677, EPlOGLG00000036698, EPlOGLG00000036699, EPlOGLG00000036705, EPlOGLG00000036708, EPlOGLG00000036717, EPlOGLG00000036726, EPlOGLG00000036730, EPlOGLG00000036753, EPlOGLG00000036769, EPlOGLG00000036793, EPlOGLG00000036794, EPlOGLG00000036809, EPlOGLG00000036817,
EPlOGLG00000036835, EPlOGLG00000036863, EPlOGLG00000036872, EPlOGLG00000036893, EPlOGLG00000036899, EPlOGLG00000036912, EPlOGLG00000036915, EPlOGLG00000036923, EPlOGLG00000036935, EPlOGLG00000036947, EPlOGLG00000036949, EPlOGLG00000036978, EPlOGLG00000037005, EPlOGLG00000037088, EPlOGLG00000037091, EPlOGLG00000037101, EPlOGLG00000037109, EPlOGLG00000037134, EPlOGLG00000037136, EPlOGLG00000037147, EPlOGLG00000037163, EPlOGLG00000037171, EPlOGLG00000037176, EPlOGLG00000037177, EPlOGLG00000037179,
EPlOGLG00000037198, EPlOGLG00000037203, EPlOGLG00000037217, EPlOGLG00000037234, EPlOGLG00000037261, EPlOGLG00000037274, EPlOGLG00000037276, EPlOGLG00000037280, EPlOGLG00000037285, EPlOGLG00000037289, EPlOGLG00000037306, EPlOGLG00000037311, EPlOGLG00000037316, EPlOGLG00000037358, EPlOGLG00000037363, EPlOGLG00000037371, EPlOGLG00000037393, EPlOGLG00000037396, EPlOGLG00000037399, EPlOGLG00000037416, EPlOGLG00000037420, EPlOGLG00000037468, EPlOGLG00000037469, EPlOGLG00000037486, EPlOGLG00000037490,
EPlOGLG00000037500, EPlOGLG00000037501, EPlOGLG00000037537, EPlOGLG00000037538, EPlOGLG00000037539, EPlOGLG00000037541, EPlOGLG00000037562, EPlOGLG00000037577, EPlOGLG00000037583, EPlOGLG00000037593, EPlOGLG00000037605, EPlOGLG00000037621, EPlOGLG00000037622, EPlOGLG00000037631, EPlOGLG00000037632, EPlOGLG00000037638, EPlOGLG00000037645, EPlOGLG00000037650, EPlOGLG00000037655, EPlOGLG00000037656, EPlOGLG00000037663, EPlOGLG00000037687, EPlOGLG00000037711, EPlOGLG00000037751, EPlOGLG00000037779,
EPlOGLG00000037825, EPlOGLG00000037841, EPlOGLG00000037853, EPlOGLG00000037908, EPlOGLG00000037909, EPlOGLG00000037911, EPlOGLG00000037918, EPlOGLG00000037923, EPlOGLG00000037948, EPlOGLG00000037966, EPlOGLG00000037990, EPlOGLG00000038018, EPlOGLG00000038030, EPlOGLG00000038101, EPlOGLG00000038133, EPlOGLG00000038139, EPlOGLG00000038142, EPlOGLG00000038150, EPlOGLG00000038156, EPlOGLG00000038157, EPlOGLG00000038158, EPlOGLG00000038161, EPlOGLG00000038162, EPlOGLG00000038163, EPlOGLG00000038164,
EPlOGLG00000038166, EPlOGLG00000038167, EPlOGLG00000038168, EPlOGLG00000038169, EPlOGLG00000038171, EPlOGLG00000038172, EPlOGLG00000038174, EPlOGLG00000038176, EPlOGLG00000038179, EPlOGLG00000038180, EPlOGLG00000038184, EPlOGLG00000038187, EPlOGLG00000038192, EPlOGLG00000038193, EPlOGLG00000038196, EPlOGLG00000038197, EPlOGLG00000038198, EPlOGLG00000038206, EPlOGLG00000038207, EPlOGLG00000038208, EPlOGLG00000038211, EPlOGLG00000038227, EPlOGLG00000038235, EPlOGLG00000038236, EPlOGLG00000038238,
EPlOGLG00000038241, EPlOGLG00000038261, EPlOGLG00000038284, EPlOGLG00000038290, EPlOGLG00000038297, EPlOGLG00000038305, EPlOGLG00000038353, EPlOGLG00000038373, EPlOGLG00000038382, EPlOGLG00000038392, EPlOGLG00000038449, EPlOGLG00000038452, EPlOGLG00000038456, EPlOGLG00000038489, EPlOGLG00000038505, EPlOGLG00000038507, EPlOGLG00000038508, EPlOGLG00000038509, EPlOGLG00000038524, EPlOGLG00000038529, EPlOGLG00000038550, EPlOGLG00000038561, EPlOGLG00000038572, EPlOGLG00000038584, EPlOGLG00000038587,
EPlOGLG00000038589, EPlOGLG00000038644, EPlOGLG00000038649, EPlOGLG00000038651, EPlOGLG00000038652, EPlOGLG00000038653, EPlOGLG00000038655, EPlOGLG00000038656, EPlOGLG00000038657, EPlOGLG00000038658, EPlOGLG00000038659, EPlOGLG00000038661, EPlOGLG00000038678, EPlOGLG00000038687, EPlOGLG00000038693, EPlOGLG00000038716, EPlOGLG00000038724, EPlOGLG00000038747, EPlOGLG00000038758, EPlOGLG00000038790, EPlOGLG00000038846, EPlOGLG00000038858, EPlOGLG00000038870, EPlOGLG00000038880, EPlOGLG00000038894,
EPlOGLG00000038895, EPlOGLG00000038897, EPlOGLG00000038900, EPlOGLG00000038914, EPlOGLG00000038921, EPlOGLG00000038924, EPlOGLG00000038929, EPlOGLG00000038930, EPlOGLG00000038934, EPlOGLG00000038935, EPlOGLG00000038958, EPlOGLG00000038962, EPlOGLG00000038970, EPlOGLG00000038978, EPlOGLG00000038989, EPlOGLG00000039007, EPlOGLG00000039066, EPlOGLG00000039084, EPlOGLG00000039110, EPlOGLG00000039129, EPlOGLG00000039190, EPlOGLG00000039204, EPlOGLG00000039213, EPlOGLG00000039223, EPlOGLG00000039255,
EPlOGLG00000039261, EPlOGLG00000039275, EPlOGLG00000039284, EPlOGLG00000039291, EPlOGLG00000039313, EPlOGLG00000039318, EPlOGLG00000039327, EPlOGLG00000039332, EPlOGLG00000039335, EPlOGLG00000039348, EPlOGLG00000039352, EPlOGLG00000039361, EPlOGLG00000039366, EPlOGLG00000039367, EPlOGLG00000039380, EPlOGLG00000039389, EPlOGLG00000039414, EPlOGLG00000039443, EPlOGLG00000039448, EPlOGLG00000039459, EPlOGLG00000039471, EPlOGLG00000039490, EPlOGLG00000039492, EPlOGLG00000039497, EPlOGLG00000039511,
EPlOGLG00000039521, EPlOGLG00000039522, EPlOGLG00000039535, EPlOGLG00000039541, EPlOGLG00000039559, EPlOGLG00000039565, EPlOGLG00000039566, EPlOGLG00000039568, EPlOGLG00000039573, EPlOGLG00000039589, EPlOGLG00000039592, EPlOGLG00000039593, EPlOGLG00000039608, EPlOGLG00000039614, EPlOGLG00000039622, EPlOGLG00000039624, EPlOGLG00000039646, EPlOGLG00000039648, EPlOGLG00000039665, EPlOGLG00000039669, EPlOGLG00000039686, EPlOGLG00000039708, EPlOGLG00000039709, EPlOGLG00000039713, EPlOGLG00000039720,
EPlOGLG00000039721, EPlOGLG00000039725, EPlOGLG00000039752, EPlOGLG00000039754, EPlOGLG00000039760, EPlOGLG00000039776, EPlOGLG00000039788, EPlOGLG00000039789, EPlOGLG00000039792, EPlOGLG00000039798, EPlOGLG00000039819, EPlOGLG00000039828, EPlOGLG00000039833, EPlOGLG00000039834, EPlOGLG00000039835, EPlOGLG00000039847, EPlOGLG00000039852, EPlOGLG00000039854, EPlOGLG00000039860, EPlOGLG00000039873, EPlOGLG00000039880, EPlOGLG00000039887, EPlOGLG00000039888, EPlOGLG00000039899, EPlOGLG00000039912,
EPlOGLG00000039936, EPlOGLG00000039958, EPlOGLG00000039963, EPlOGLG00000040007, EPlOGLG00000040014, EPlOGLG00000040017, EPlOGLG00000040029, EPlOGLG00000040031, EPlOGLG00000040045, EPlOGLG00000040069, EPlOGLG00000040077, EPlOGLG00000040081, EPlOGLG00000040098, EPlOGLG00000040133, EPlOGLG00000040138, EPlOGLG00000040151, EPlOGLG00000040152, EPlOGLG00000040153, EPlOGLG00000040162, EPlOGLG00000040202, EPlOGLG00000040217, EPlOGLG00000040220, EPlOGLG00000040227, EPlOGLG00000040228, EPlOGLG00000040244,
EPlOGLG00000040249, EPlOGLG00000040255, EPlOGLG00000040271, EPlOGLG00000040289, EPlOGLG00000040305, EPlOGLG00000040312, EPlOGLG00000040323, EPlOGLG00000040326, EPlOGLG00000040332, EPlOGLG00000040334, EPlOGLG00000040335, EPlOGLG00000040345, EPlOGLG00000040349, EPlOGLG00000040354, EPlOGLG00000040357, EPlOGLG00000040359, EPlOGLG00000040361, EPlOGLG00000040363, EPlOGLG00000040364, EPlOGLG00000040383, EPlOGLG00000040389, EPlOGLG00000040394, EPlOGLG00000040399, EPlOGLG00000040403, EPlOGLG00000040406,
EPlOGLG00000040417, EPlOGLG00000040418, EPlOGLG00000040425, EPlOGLG00000040432, EPlOGLG00000040454, EPlOGLG00000040463, EPlOGLG00000040480, EPlOGLG00000040481, EPlOGLG00000040486, EPlOGLG00000040507, EPlOGLG00000040540, EPlOGLG00000040583, EPlOGLG00000040586, EPlOGLG00000040588, EPlOGLG00000040601, EPlOGLG00000040607, EPlOGLG00000040609, EPlOGLG00000040611, EPlOGLG00000040623, EPlOGLG00000040625, EPlOGLG00000040634, EPlOGLG00000040656, EPlOGLG00000040661, EPlOGLG00000040685, EPlOGLG00000040689,
EPlOGLG00000040691, EPlOGLG00000040695, EPlOGLG00000040696, EPlOGLG00000040697, EPlOGLG00000040698, EPlOGLG00000040699, EPlOGLG00000040704, EPlOGLG00000040706, EPlOGLG00000040709, EPlOGLG00000040719, EPlOGLG00000040721, EPlOGLG00000040722, EPlOGLG00000040723, EPlOGLG00000040724, EPlOGLG00000040726, EPlOGLG00000040749, EPlOGLG00000040752, EPlOGLG00000040783, EPlOGLG00000040801, EPlOGLG00000040806, EPlOGLG00000040813, EPlOGLG00000040816, EPlOGLG00000040821, EPlOGLG00000040825, EPlOGLG00000040833,
EPlOGLG00000040836, EPlOGLG00000040855, EPlOGLG00000040879, EPlOGLG00000040910, EPlOGLG00000040911, EPlOGLG00000040922, EPlOGLG00000040924, EPlOGLG00000040939, EPlOGLG00000040940, EPlOGLG00000040941, EPlOGLG00000040943, EPlOGLG00000040949, EPlOGLG00000040952, EPlOGLG00000040954, EPlOGLG00000040964, EPlOGLG00000040965, EPlOGLG00000040966, EPlOGLG00000040969, EPlOGLG00000040971, EPlOGLG00000040972, EPlOGLG00000040973, EPlOGLG00000040974, EPlOGLG00000040975, EPlOGLG00000040976, EPlOGLG00000040981,
EPlOGLG00000040982, EPlOGLG00000040986, EPlOGLG00000040989, EPlOGLG00000040995, EPlOGLG00000040997, EPlOGLG00000041001, EPlOGLG00000041002, EPlOGLG00000041003, EPlOGLG00000041006, EPlOGLG00000041007, EPlOGLG00000041013, EPlOGLG00000041015, EPlOGLG00000041016, EPlOGLG00000041017, EPlOGLG00000041021, EPlOGLG00000041022, EPlOGLG00000041024, EPlOGLG00000041025, EPlOGLG00000041028, EPlOGLG00000041029, EPlOGLG00000041030, EPlOGLG00000041031, EPlOGLG00000041033, EPlOGLG00000041035, EPlOGLG00000041041,
EPlOGLG00000041042, EPlOGLG00000041044, EPlOGLG00000041045, EPlOGLG00000041047, EPlOGLG00000041054, EPlOGLG00000041055, EPlOGLG00000041063, EPlOGLG00000041068, EPlOGLG00000041070, EPlOGLG00000041071, EPlOGLG00000041075, EPlOGLG00000041077, EPlOGLG00000041082, EPlOGLG00000041083, EPlOGLG00000041096, EPlOGLG00000041100, EPlOGLG00000041104, EPlOGLG00000041106, EPlOGLG00000041122, EPlOGLG00000041133, EPlOGLG00000041139, EPlOGLG00000041143, EPlOGLG00000041152, EPlOGLG00000041170, EPlOGLG00000041173,
EPlOGLG00000041179, G15, G27-6, LSM8, MCM7, MED20, MENG, MLO, Ogl11g0018M24_2, Ogl11g0039H06_13, Ogl11g0039H06_16, Ogl11g0039H06_23, Ogl11g0041H03_3, Ogl12g0016G16_14, Ogl12g0016G16_8, Ogl12g0021P10_5, Ogl12g0041P16_9, Ogl12g0089G06_4, Ogla0116K10.2, ORGLA01G0000300, ORGLA01G0000500, ORGLA01G0000700, ORGLA01G0000800, ORGLA01G0000900, ORGLA01G0001200,
ORGLA01G0001400, ORGLA01G0001500, ORGLA01G0001600, ORGLA01G0001700, ORGLA01G0001900, ORGLA01G0002100, ORGLA01G0002500, ORGLA01G0002600, ORGLA01G0002800, ORGLA01G0002900, ORGLA01G0003000, ORGLA01G0003300, ORGLA01G0003500, ORGLA01G0003800, ORGLA01G0003900, ORGLA01G0004100, ORGLA01G0004300, ORGLA01G0004400, ORGLA01G0004500, ORGLA01G0005000, ORGLA01G0005100, ORGLA01G0005200, ORGLA01G0005600, ORGLA01G0005700, ORGLA01G0006000
